Pathway: Starch and sucrose metabolism - Echinicola strongylocentroti
KEGG pathway est00500
Organism: Echinicola strongylocentroti (Prokaryotes > Bacteria > Bacteroidota > Echinicola)
The steps and any description are KEGG's general ones. This genome's genes are matched to them by orthology.
Class: Metabolism > Carbohydrate metabolism

Reactions:
* ADP-glucose => Amylose. ADP-glucose + Amylose <=> ADP + Amylose (R02421, EC 2.4.1.21). Catalysed by starch synthase: DN752_13585.
* D-Glucose 1-phosphate <=> D-Glucose 6-phosphate (R08639, EC 5.4.2.2). Catalysed by phosphoglucomutase: DN752_21620.
* D-Glucose => D-Glucose 6-phosphate. ATP + D-Glucose <=> ADP + D-Glucose 6-phosphate (R00299, EC 2.7.1.2). Catalysed by glucokinase: DN752_02955, DN752_23135.
* D-Glucose 6-phosphate <=> D-Fructose 6-phosphate (R00771, EC 5.3.1.9). Catalysed by glucose-6-phosphate isomerase: DN752_03820.
* UDP-glucose + D-Glucose 6-phosphate => alpha,alpha'-Trehalose 6-phosphate. UDP-glucose + alpha-D-Glucose 6-phosphate <=> UDP + alpha,alpha'-Trehalose 6-phosphate (R02737, EC 2.4.1.15). Catalysed by trehalose 6-phosphate synthase/phosphatase: DN752_15780.
* alpha,alpha'-Trehalose 6-phosphate => alpha,alpha-Trehalose. alpha,alpha'-Trehalose 6-phosphate + H2O <=> alpha,alpha-Trehalose + Orthophosphate (R02778, EC 3.1.3.12). Catalysed by trehalose 6-phosphate synthase/phosphatase: DN752_15780.
* Cellobiose => D-Glucose. Cellobiose + H2O <=> 2 D-Glucose (R00306, EC 3.2.1.21). Catalysed by beta-glucosidase: DN752_18040, DN752_18470, DN752_23390, DN752_23415.
* Cellulose => Cellodextrin. Cellulose + H2O <=> Cellulose + Cellodextrin (R11307, EC 3.2.1.4). Catalysed by endoglucanase: DN752_02065, DN752_14120, DN752_15850.
* Cellodextrin => Cellobiose + D-Glucose. Cellodextrin + (n-2) H2O <=> (n-2) D-Glucose + Cellobiose (R02887, EC 3.2.1.21). Catalysed by beta-glucosidase: DN752_18040, DN752_18470, DN752_23390, DN752_23415.
* Cellodextrin <=> Cellobiose (R11308, EC 3.2.1.4). Catalysed by endoglucanase: DN752_02065, DN752_14120, DN752_15850.
* Starch <=> Dextrin + Maltose (R02112, EC 3.2.1.1). Catalysed by alpha-amylase: DN752_20575; alpha-amylase: DN752_10105.
* Maltose => D-Glucose. Maltose + H2O <=> 2 D-Glucose (R00028, EC 3.2.1.20). Catalysed by alpha-glucosidase: DN752_13825, DN752_20545, DN752_22940.
* Maltodextrin => Maltose. Maltodextrin + H2O <=> Maltose (R11262, EC 3.2.1.1). Catalysed by alpha-amylase: DN752_20575; alpha-amylase: DN752_10105.
* Sucrose => D-Glucose + D-Fructose. Sucrose + H2O <=> D-Fructose + D-Glucose (R00801, EC 3.2.1.20). Catalysed by alpha-glucosidase: DN752_13825, DN752_20545, DN752_22940.
* D-Fructose => D-Fructose 6-phosphate. ATP + D-Fructose <=> ADP + D-Fructose 6-phosphate (R00760, EC 2.7.1.4). Catalysed by fructokinase: DN752_20360, DN752_22935.
* beta-D-Glucoside => D-Glucose. beta-D-Glucoside + H2O <=> D-Glucose + ROH (R03527, EC 3.2.1.21). Catalysed by beta-glucosidase: DN752_18040, DN752_18470, DN752_23390, DN752_23415.
